MapMan bin: RNA processing > mRNA silencing > transacting siRNA pathway > DRB4-DRB7.1 dsRNA-binding regulator complex > component DRB7
Species: Tarenaya hassleriana
Database: MapMan bin assignment (PLAZA 5.0)
Identifier: 16.9.1.4.2
Parent bin: RNA processing > mRNA silencing > transacting siRNA pathway > DRB4-DRB7.1 dsRNA-binding regulator complex

Genes assigned to this bin (3):
- THA.LOC104799631
- THA.LOC104812446
- THA.LOC104813580
